Organism: Alkalibacillus haloalkaliphilus. Proteins placed by automatic annotation (unreviewed entries).

Member: purine-nucleoside phosphorylase (EC 2.4.2.1). Genes: deoD_1 (AHA02nite_09880, A0A511W767)
  a purine 2'-deoxy-D-ribonucleoside + phosphate = a purine nucleobase + 2-deoxy-alpha-D-ribose 1-phosphate [RHEA:36431]

Pathway: purine nucleoside salvage (purine metabolism) in Alkalibacillus haloalkaliphilus.
